Tyrosine, Tryptophan, and Phenylalanine Metabolism in Prochlorococcus marinus str MIT 9107
Subsystem of EMBL GEMs Prochlorococcus marinus str MIT 9107, a genome-scale metabolic model of Prochlorococcus marinus str MIT 9107. It holds 19 reactions and 21 genes.
The model file names no subsystems; reactions are grouped by the subsystem or pathway that their identifiers have in BiGG, VMH, KEGG or MetaCyc, so a group may be only a fragment of its pathway.

reaction | equation | compartment | EC | gene rule | PMID
3-deoxy-D-arabino-heptulosonate 7-phosphate synthetase | D-Erythrose 4-phosphate + H2O + Phosphoenolpyruvate -> 2-Dehydro-3-deoxy-D-arabino-heptonate 7-phosphate + Phosphate | cytosol | 2.5.1.54 | WP_032513210.1 | -
3-dehydroquinate synthase | 2-Dehydro-3-deoxy-D-arabino-heptonate 7-phosphate -> 3-Dehydroquinate + Phosphate | cytosol | 4.2.3.4 | WP_032513426.1 | -
3-dehydroquinate dehydratase, irreversible | 3-Dehydroquinate -> 3-Dehydroshikimate + H2O | cytosol | 4.2.1.10 | WP_032514002.1 or WP_032514605.1 | -
Shikimate dehydrogenase | 3-Dehydroshikimate + H+ + Nicotinamide adenine dinucleotide phosphate - reduced <-> Nicotinamide adenine dinucleotide phosphate + Shikimate | cytosol | 1.1.1.282 | WP_032513214.1 | -
Shikimate kinase | ATP + Shikimate -> ADP + H+ + Shikimate 5-phosphate | cytosol | 2.7.1.71 | WP_032514733.1 | -
3-phosphoshikimate 1-carboxyvinyltransferase | Phosphoenolpyruvate + Shikimate 5-phosphate <-> 5-O-(1-Carboxyvinyl)-3-phosphoshikimate + Phosphate | cytosol | 2.5.1.19 | WP_032513638.1 | -
Chorismate synthase | 5-O-(1-Carboxyvinyl)-3-phosphoshikimate -> Chorismate + Phosphate | cytosol | 4.2.3.5 | WP_032514807.1 | -
Anthranilate synthase | Chorismate + L-Glutamine -> Anthranilate + L-Glutamate + H+ + Pyruvate | cytosol | 4.1.3.27 | WP_032514633.1 or WP_032523530.1 or (WP_032513205.1 and WP_032514633.1) or (WP_032514633.1 and WP_032523530.1) | -
Anthranilate phosphoribosyltransferase | Anthranilate + 5-Phospho-alpha-D-ribose 1-diphosphate -> Diphosphate + N-(5-Phospho-D-ribosyl)anthranilate | cytosol | 2.4.2.18 | WP_032514313.1 or WP_032514633.1 or WP_032523530.1 | -
Phosphoribosylanthranilate isomerase (irreversible) | N-(5-Phospho-D-ribosyl)anthranilate -> 1-(2-Carboxyphenylamino)-1-deoxy-D-ribulose 5-phosphate | cytosol | 5.3.1.24 | WP_032513892.1 | -
Indole-3-glycerol-phosphate synthase | 1-(2-Carboxyphenylamino)-1-deoxy-D-ribulose 5-phosphate + H+ -> C'-(3-Indolyl)-glycerol 3-phosphate + CO2 + H2O | cytosol | 4.1.1.48 | WP_032513096.1 | -
Tryptophan synthase (indoleglycerol phosphate) | C'-(3-Indolyl)-glycerol 3-phosphate + L-Serine -> Glyceraldehyde 3-phosphate + H2O + L-Tryptophan | cytosol | 4.2.1.20 | WP_032513848.1 and WP_032514658.1 | -
Tryptophan synthase (indoleglycerol phosphate) | C'-(3-Indolyl)-glycerol 3-phosphate -> Glyceraldehyde 3-phosphate + Indole | cytosol | 4.2.1.20 | WP_032513848.1 | -
Tryptophan synthase (indole) | Indole + L-Serine -> H2O + L-Tryptophan | cytosol | 4.2.1.20 | WP_032514658.1 | -
Phenylalanine transaminase | 2-Oxoglutarate + L-Phenylalanine <-> L-Glutamate + Phenylpyruvate | cytosol | 2.6.1.9 | WP_032513416.1 or WP_032513806.1 | -
Tyrosine transaminase | 2-Oxoglutarate + L-Tyrosine <-> 3-(4-Hydroxyphenyl)pyruvate + L-Glutamate | cytosol | 2.6.1.1, 2.6.1.5, 2.6.1.57 | WP_032513416.1 or WP_032513806.1 | -
Chorismate mutase | Chorismate -> Prephenate | cytosol | 5.4.99.5 | WP_032512958.1 | -
Prephenate dehydrogenase | Nicotinamide adenine dinucleotide + Prephenate -> 3-(4-Hydroxyphenyl)pyruvate + CO2 + Nicotinamide adenine dinucleotide - reduced | cytosol | 1.3.1.12 | WP_032513740.1 | -
Prephenate dehydratase | H+ + Prephenate -> CO2 + H2O + Phenylpyruvate | cytosol | 4.2.1.91 | WP_032513801.1 | -

Genes: WP_032514313.1, WP_032514633.1, WP_032523530.1, WP_032513205.1, WP_032512958.1, WP_032514807.1, WP_032513210.1, WP_032513426.1, WP_032514002.1, WP_032514605.1, WP_032513096.1, WP_032513416.1, WP_032513806.1, WP_032513740.1, WP_032513801.1, WP_032513892.1, WP_032513638.1, WP_032513214.1, WP_032514733.1, WP_032513848.1, WP_032514658.1